MapMan bin: Protein homeostasis > ubiquitin-proteasome system > ubiquitin-fold protein deconjugation > UFM deconjugation > UFM1-specific protease
Species: Brassica oleracea
Database: MapMan bin assignment (PLAZA 5.0)
Identifier: 19.2.3.4.1
Parent bin: Protein homeostasis > ubiquitin-proteasome system > ubiquitin-fold protein deconjugation > UFM deconjugation

Genes assigned to this bin (1):
- BolC8t49966H
